Organism: Ophiocordyceps camponoti-rufipedis. Proteins placed by automatic annotation (unreviewed entries).

Sub-pathway: (R)-lactate from methylglyoxal
Step 1 of 2: lactoylglutathione lyase (EC 4.4.1.5). Genes: CDD80_7072 (A0A2C5ZBB3)
  (R)-S-lactoylglutathione = methylglyoxal + glutathione [RHEA:19069]
Step 2 of 2: hydroxyacylglutathione hydrolase (EC 3.1.2.6). Genes: CDD80_5120 (A0A2C5YXF3)
  an S-(2-hydroxyacyl)glutathione + H2O = a 2-hydroxy carboxylate + glutathione + H(+) [RHEA:21864]

Pathway: methylglyoxal degradation (secondary metabolite metabolism) in Ophiocordyceps camponoti-rufipedis.
